Organism: Mus musculus (translated from human by orthology)
Evidence: text mining, prediction, high-throughput screens or automatic expansion of pathway diagrams; not curated as such by hand

Text-mined or predicted regulation:
- Transcription factors without a cited paper, each regulates transcription of [this gene product]: Cebpa, E2f1, Esr1, Foxa1, Gata3, Tfap2c [PAZAR, DoRothEA confidence D]; Ctcf [ARACNe-GTEx, PAZAR, DoRothEA confidence D]

Target: Haus1
Identifier: A0A494BB26